2754044.3 (emmamglass/ProbioticsAndWomensHealth): Glucosinolate biosynthesis
Organism: Centipeda timonae
6 reactions and 1 gene.
The model file names no subsystems; reactions are grouped by the subsystem or pathway that their identifiers have in BiGG, VMH, KEGG or MetaCyc, so a group may be only a fragment of its pathway.
The model names genes by KEGG entries, such as selt:BCS37_09305. These are probably homologs, not this organism's own genes.

1. 2-(2'-methylthio)ethylmalate hydroxymutase, EC 5.4.4.-
   2-(2'-Methylthio)ethylmalate <-> 3-(2'-Methylthio)ethylmalate  (cytosol)
   Genes: selt:BCS37_09305

2. 2-(3'-methylthio)heptylmalate hydroxymutase, EC 5.4.4.-
   2-(7'-Methylthio)heptylmalate <-> 3-(7'-Methylthio)heptylmalate  (cytosol)
   Genes: selt:BCS37_09305

3. 2-(3'-methylthio)butylmalate hydroxymutase, EC 5.4.4.-
   2-(4'-Methylthio)butylmalate <-> 3-(4'-Methylthio)butylmalate  (cytosol)
   Genes: selt:BCS37_09305

4. 2-(3'-methylthio)pentylmalate hydroxymutase, EC 5.4.4.-
   2-(5'-Methylthio)pentylmalate <-> 3-(5'-Methylthio)pentylmalate  (cytosol)
   Genes: selt:BCS37_09305

5. 2-(3'-methylthio)hexylmalate hydroxymutase, EC 5.4.4.-
   2-(6'-Methylthio)hexylmalate <-> 3-(6'-Methylthio)hexylmalate  (cytosol)
   Genes: selt:BCS37_09305

6. 2-(3'-methylthio)propylmalate hydroxymutase, EC 5.4.4.-
   2-(3'-Methylthio)propylmalate <-> 3-(3'-Methylthio)propylmalate  (cytosol)
   Genes: selt:BCS37_09305